Pyruvate oxidation in Elusimicrobium minutum Pei191

Genome GCF_000020145.1 (Other_Bacteria); 3 of 10 orthologous groups present.

- PorA, Pyruvate:ferredoxin oxidoreductase or related 2-oxoacid:ferredoxin oxidoreductase, alpha subunit (COG0674; EC 1.2.7.1): EMIN_RS04150 (WP_012414976.1, 1185 aa), EMIN_RS07525 (WP_012415639.1, 375 aa)
  2 oxidized [2Fe-2S]-[ferredoxin] + pyruvate + CoA = 2 reduced [2Fe-2S]-[ferredoxin] + acetyl-CoA + CO2 + H(+)
- PorB, Pyruvate:ferredoxin oxidoreductase or related 2-oxoacid:ferredoxin oxidoreductase, beta subunit (COG1013; EC 1.2.7.1): EMIN_RS04150 (WP_012414976.1, 1185 aa), EMIN_RS07530 (WP_012415640.1, 247 aa)
  2 oxidized [2Fe-2S]-[ferredoxin] + pyruvate + CoA = 2 reduced [2Fe-2S]-[ferredoxin] + acetyl-CoA + CO2 + H(+)
- PorG, Pyruvate:ferredoxin oxidoreductase or related 2-oxoacid:ferredoxin oxidoreductase, gamma subunit (COG1014; EC 1.2.7.1): EMIN_RS04150 (WP_012414976.1, 1185 aa), EMIN_RS07535 (WP_012415641.1, 178 aa)
  2 oxidized [2Fe-2S]-[ferredoxin] + pyruvate + CoA = 2 reduced [2Fe-2S]-[ferredoxin] + acetyl-CoA + CO2 + H(+)
Not found in this genome: AcoB (COG0022), AceF (COG0508), AcoA (COG1071), PorD (COG1144), PflD (COG1882), AceE (COG2609), PDC1 (COG3961)
